A KEGG organism pathway
Organism: Geobacillus stearothermophilus (Prokaryotes > Bacteria > Bacilli > Geobacillus)
Genes are placed on KEGG's reference pathway by orthology. The organism may not use every step.

Reaction sequence 1
Step 1: UMP <=> UDP. ATP + UMP <=> ADP + UDP (R00158, EC 2.7.4.22). Catalysed by uridylate kinase: pyrH (GT50_02260).
Step 2: UDP <=> UTP. ATP + UDP <=> ADP + UTP (R00156, EC 2.7.4.6). Catalysed by nucleoside-diphosphate kinase: GT50_16140.
Step 3: UTP => CTP. ATP + UTP + Ammonia <=> ADP + Orthophosphate + CTP (R00571, EC 6.3.4.2). Catalysed by CTP synthase: GT50_08690. Alternatively: ATP + UTP + L-Glutamine + H2O <=> ADP + Orthophosphate + CTP + L-Glutamate (R00573, EC 6.3.4.2). Catalysed by CTP synthase: GT50_08690.
Step 4: CTP <=> CDP. ATP + CDP <=> ADP + CTP (R00570, EC 2.7.4.6). Catalysed by nucleoside-diphosphate kinase: GT50_16140.

Reaction sequence 2
Step 1: ADP => dADP. dADP + Thioredoxin disulfide + H2O <=> Thioredoxin + ADP (R02017, EC 1.17.4.1). Catalysed by ribonucleoside-diphosphate reductase alpha chain: GT50_14180, GT50_14790; ribonucleoside-diphosphate reductase beta chain: GT50_05355, GT50_14185.
Step 2: dADP => dATP. ATP + dADP <=> ADP + dATP (R01137, EC 2.7.4.6). Catalysed by nucleoside-diphosphate kinase: GT50_16140.
Step 3: New starting compound: GDP => dGDP. dGDP + Thioredoxin disulfide + H2O <=> GDP + Thioredoxin (R02019, EC 1.17.4.1). Catalysed by ribonucleoside-diphosphate reductase alpha chain: GT50_14180, GT50_14790; ribonucleoside-diphosphate reductase beta chain: GT50_05355, GT50_14185.
Step 4: dGDP => dGTP. ATP + dGDP <=> ADP + dGTP (R01857, EC 2.7.4.6). Catalysed by nucleoside-diphosphate kinase: GT50_16140.
Step 5: New starting compound: CDP => dCDP. dCDP + Thioredoxin disulfide + H2O <=> Thioredoxin + CDP (R02024, EC 1.17.4.1). Catalysed by ribonucleoside-diphosphate reductase alpha chain: GT50_14180, GT50_14790; ribonucleoside-diphosphate reductase beta chain: GT50_05355, GT50_14185.
Step 6: dCDP <=> dCTP. ATP + dCDP <=> ADP + dCTP (R02326, EC 2.7.4.6). Catalysed by nucleoside-diphosphate kinase: GT50_16140.
Step 7: New starting compound: UDP => dUDP. dUDP + Thioredoxin disulfide + H2O <=> Thioredoxin + UDP (R02018, EC 1.17.4.1). Catalysed by ribonucleoside-diphosphate reductase alpha chain: GT50_14180, GT50_14790; ribonucleoside-diphosphate reductase beta chain: GT50_05355, GT50_14185.
Step 8: dUDP <=> dUTP. ATP + dUDP <=> ADP + dUTP (R02331, EC 2.7.4.6). Catalysed by nucleoside-diphosphate kinase: GT50_16140.

Reaction sequence 3
Step 1: L-Glutamine => Carbamoyl phosphate. 2 ATP + L-Glutamine + HCO3- + H2O <=> 2 ADP + Orthophosphate + L-Glutamate + Carbamoyl phosphate (R00575, EC 6.3.5.5). Catalysed by carbamoyl-phosphate synthase large subunit: GT50_02885, GT50_13655, GT50_07455; carbamoyl-phosphate synthase small subunit: GT50_02890, GT50_13650.
Step 2: Carbamoyl phosphate => N-Carbamoyl-L-aspartate. Carbamoyl phosphate + L-Aspartate <=> Orthophosphate + N-Carbamoyl-L-aspartate (R01397, EC 2.1.3.2). Catalysed by aspartate carbamoyltransferase catalytic subunit: GT50_02900.
Step 3: N-Carbamoyl-L-aspartate <=> (S)-Dihydroorotate. (S)-Dihydroorotate + H2O <=> N-Carbamoyl-L-aspartate (R01993, EC 3.5.2.3). Catalysed by dihydroorotase: GT50_02895.
Step 4: (S)-Dihydroorotate <=> Orotate. (S)-Dihydroorotate + NAD+ <=> Orotate + H+ + NADH (R01869, EC 1.3.1.14). Catalysed by dihydroorotate dehydrogenase electron transfer subunit: GT50_02880; dihydroorotate dehydrogenase (NAD+) catalytic subunit: GT50_02875.
Step 5: Orotate + 5-Phospho-alpha-D-ribose 1-diphosphate <=> Orotidine 5'-phosphate. Orotidine 5'-phosphate + Diphosphate <=> Orotate + 5-Phospho-alpha-D-ribose 1-diphosphate (R01870, EC 2.4.2.10). Catalysed by orotate phosphoribosyltransferase: GT50_02865.
Step 6: Orotidine 5'-phosphate => UMP. Orotidine 5'-phosphate <=> UMP + CO2 (R00965, EC 4.1.1.23). Catalysed by orotidine-5'-phosphate decarboxylase: GT50_02870.

Reaction sequence 4 (genes listed for only part of it)
Step 1: UDP => dUDP. Reaction R02018 (GT50_14180, GT50_14790, GT50_05355, GT50_14185), as in step 7 of reaction sequence 2.
Step 2: dUDP <=> dUTP. Reaction R02331 (GT50_16140), as in step 8 of reaction sequence 2.
Step 3: dUTP => dUMP. Reaction R02100. No gene is listed for this step.
Step 4: dUMP => dTMP. dUMP + 5,10-Methylenetetrahydrofolate <=> Dihydrofolate + dTMP (R02101, EC 2.1.1.45). Catalysed by thymidylate synthase: GT50_18065.
Step 5: dTMP => dTDP. ATP + dTMP <=> ADP + dTDP (R02094, EC 2.7.4.9). Catalysed by dTMP kinase: GT50_09485.
Step 6: dTDP <=> dTTP. ATP + dTDP <=> ADP + dTTP (R02093, EC 2.7.4.6). Catalysed by nucleoside-diphosphate kinase: GT50_16140.

Reaction sequence 5 (genes listed for only part of it)
Step 1: Uracil <=> 5,6-Dihydrouracil. 5,6-Dihydrouracil + NAD+ <=> Uracil + NADH + H+ (R00977, EC 1.3.1.1). Catalysed by dihydropyrimidine dehydrogenase (NAD+) subunit PreT: GT50_00975; dihydropyrimidine dehydrogenase (NAD+) subunit PreA: GT50_00970.
Step 2: 5,6-Dihydrouracil <=> 3-Ureidopropionate. Reaction R02269. No gene is listed for this step.
Step 3: 3-Ureidopropionate => beta-Alanine. 3-Ureidopropionate + H2O <=> beta-Alanine + CO2 + Ammonia (R00905, EC 3.5.1.6). Catalysed by beta-ureidopropionase: GT50_00980.
Step 4: New starting compound: Thymine <=> (R)-5,6-Dihydrothymine. (R)-5,6-Dihydrothymine + NAD+ <=> Thymine + NADH + H+ (R11026, EC 1.3.1.1). Catalysed by dihydropyrimidine dehydrogenase (NAD+) subunit PreT: GT50_00975; dihydropyrimidine dehydrogenase (NAD+) subunit PreA: GT50_00970.
Step 5: (R)-5,6-Dihydrothymine <=> (R)-3-Ureidoisobutyrate. Reaction R03055. No gene is listed for this step.
Step 6: (R)-3-Ureidoisobutyrate => (R)-3-Amino-2-methylpropanoate. (R)-3-Ureidoisobutyrate + H2O <=> (R)-3-Amino-2-methylpropanoate + CO2 + Ammonia (R04666, EC 3.5.1.6). Catalysed by beta-ureidopropionase: GT50_00980.

Further reactions
* Uracil => UMP. UMP + Diphosphate <=> Uracil + 5-Phospho-alpha-D-ribose 1-diphosphate (R00966, EC 2.4.2.9). Catalysed by uracil phosphoribosyltransferase: upp (GT50_08565); pyrimidine operon attenuation protein / uracil phosphoribosyltransferase: GT50_02910.
* UMP => Uridine. UMP + H2O <=> Uridine + Orthophosphate (R00963, EC 3.1.3.5, 3.1.3.-). Catalysed by 5'-nucleotidase: GT50_17955, GT50_06585; pyrimidine 5'-nucleotidase: GT50_03620.
* Uridine => UMP. ATP + Uridine <=> ADP + UMP (R00964, EC 2.7.1.48). Catalysed by uridine kinase: GT50_10360, GT50_04170.
* Uracil <=> Pseudouridine 5'-phosphate. Uracil + D-Ribose 5-phosphate <=> Pseudouridine 5'-phosphate + H2O (R01055, EC 4.2.1.70). Catalysed by pseudouridylate synthase: GT50_01555.
* Uridine => UMP. UTP + Uridine <=> UDP + UMP (R00967). Catalysed by uridine kinase: GT50_10360, GT50_04170.
* Uridine => UMP. GTP + Uridine <=> GDP + UMP (R00968, EC 2.7.1.48). Catalysed by uridine kinase: GT50_10360, GT50_04170.
* Uridine => UMP. ITP + Uridine <=> IDP + UMP (R00970). Catalysed by uridine kinase: GT50_10360, GT50_04170.
* Uridine <=> Uracil. Uridine + Orthophosphate <=> Uracil + alpha-D-Ribose 1-phosphate (R01876, EC 2.4.2.2). Catalysed by pyrimidine-nucleoside phosphorylase: deoA (GT50_15585).
* Uridine => UMP. dGTP + Uridine <=> dGDP + UMP (R01880). Catalysed by uridine kinase: GT50_10360, GT50_04170.
* Uridine => UMP. dTTP + Uridine <=> dTDP + UMP (R02097). Catalysed by uridine kinase: GT50_10360, GT50_04170.
* Uridine => UMP. dCTP + Uridine <=> dCDP + UMP (R02327). Catalysed by uridine kinase: GT50_10360, GT50_04170.
* Uridine => UMP. dUTP + Uridine <=> dUDP + UMP (R02332). Catalysed by uridine kinase: GT50_10360, GT50_04170.
* dUMP => dUDP. ATP + dUMP <=> ADP + dUDP (R02098, EC 2.7.4.9). Catalysed by dTMP kinase: GT50_09485.
* dUMP => Deoxyuridine. dUMP + H2O <=> Deoxyuridine + Orthophosphate (R02102, EC 3.1.3.5, 3.1.3.-). Catalysed by 5'-nucleotidase: GT50_17955, GT50_06585; pyrimidine 5'-nucleotidase: GT50_03620.
* Deoxyuridine => dUMP. ATP + Deoxyuridine <=> ADP + dUMP (R02099, EC 2.7.1.21). Catalysed by thymidine kinase: GT50_08635.
* Deoxyuridine <=> Uracil. Deoxyuridine + Orthophosphate <=> Uracil + 2-Deoxy-D-ribose 1-phosphate (R02484, EC 2.4.2.2). Catalysed by pyrimidine-nucleoside phosphorylase: deoA.
* dTMP => Thymidine. dTMP + H2O <=> Thymidine + Orthophosphate (R01569, EC 3.1.3.5, 3.1.3.-). Catalysed by 5'-nucleotidase: GT50_17955, GT50_06585; pyrimidine 5'-nucleotidase: GT50_03620.
* Thymidine => dTMP. ATP + Thymidine <=> ADP + dTMP (R01567, EC 2.7.1.21). Catalysed by thymidine kinase: GT50_08635.
* Thymidine <=> Thymine + 2-Deoxy-D-ribose 1-phosphate. Thymidine + Orthophosphate <=> Thymine + 2-Deoxy-D-ribose 1-phosphate (R01570, EC 2.4.2.2). Catalysed by pyrimidine-nucleoside phosphorylase: deoA.
* dTTP => dTMP. dTTP + H2O <=> dTMP + Diphosphate (R11323, EC 3.6.1.-). Catalysed by nucleoside triphosphate pyrophosphatase: GT50_04540.
* UTP => UMP. UTP + H2O <=> UMP + Diphosphate (R00662, EC 3.6.1.-). Catalysed by nucleoside triphosphate pyrophosphatase: GT50_04540.
* CTP => CMP. CTP + H2O <=> CMP + Diphosphate (R00515, EC 3.6.1.-). Catalysed by nucleoside triphosphate pyrophosphatase: GT50_04540.
* Cytosine <=> Cytidine. Cytidine + Orthophosphate <=> Cytosine + alpha-D-Ribose 1-phosphate (R02296, EC 2.4.2.2). Catalysed by pyrimidine-nucleoside phosphorylase: deoA.
* Cytidine => CMP. ATP + Cytidine <=> ADP + CMP (R00513, EC 2.7.1.48). Catalysed by uridine kinase: GT50_10360, GT50_04170.
* CMP => Cytidine. CMP + H2O <=> Cytidine + Orthophosphate (R00511, EC 3.1.3.5, 3.1.3.-). Catalysed by 5'-nucleotidase: GT50_17955, GT50_06585; pyrimidine 5'-nucleotidase: GT50_03620.
* Cytidine => CMP. UTP + Cytidine <=> UDP + CMP (R00516). Catalysed by uridine kinase: GT50_10360, GT50_04170.
* CMP <=> CDP. ATP + CMP <=> ADP + CDP (R00512, EC 2.7.4.25). Catalysed by CMP/dCMP kinase: GT50_16045.
* dCMP => dUMP. dCMP + H2O <=> dUMP + Ammonia (R01663, EC 3.5.4.12). Catalysed by dCMP deaminase: GT50_03990.
* dCMP => Deoxycytidine. dCMP + H2O <=> Deoxycytidine + Orthophosphate (R01664, EC 3.1.3.5, 3.1.3.-). Catalysed by 5'-nucleotidase: GT50_17955, GT50_06585; pyrimidine 5'-nucleotidase: GT50_03620.
* dCMP <=> dCDP. ATP + dCMP <=> ADP + dCDP (R01665, EC 2.7.4.25). Catalysed by CMP/dCMP kinase: GT50_16045.
* 2'-Deoxy-5-hydroxymethylcytidine-5'-diphosphate => 2'-Deoxy-5-hydroxymethylcytidine-5'-triphosphate. 2'-Deoxy-5-hydroxymethylcytidine-5'-diphosphate + ATP <=> 2'-Deoxy-5-hydroxymethylcytidine-5'-triphosphate + ADP (R00139, EC 2.7.4.6). Catalysed by nucleoside-diphosphate kinase: GT50_16140.
* Deoxycytidine => Deoxyuridine. Deoxycytidine + H2O <=> Deoxyuridine + Ammonia (R02485, EC 3.5.4.5). Catalysed by cytidine deaminase: GT50_03840.
* Cytidine => CMP. GTP + Cytidine <=> GDP + CMP (R00517, EC 2.7.1.48). Catalysed by uridine kinase: GT50_10360, GT50_04170.
* Cytidine => CMP. dATP + Cytidine <=> dADP + CMP (R01548). Catalysed by uridine kinase: GT50_10360, GT50_04170.
* Cytidine => Uridine. Cytidine + H2O <=> Uridine + Ammonia (R01878, EC 3.5.4.5). Catalysed by cytidine deaminase: GT50_03840.
* Cytidine => CMP. dGTP + Cytidine <=> dGDP + CMP (R02091). Catalysed by uridine kinase: GT50_10360, GT50_04170.
* Cytidine => CMP. dCTP + Cytidine <=> dCDP + CMP (R02371). Catalysed by uridine kinase: GT50_10360, GT50_04170.
* Cytidine => CMP. dUTP + Cytidine <=> dUDP + CMP (R02372). Catalysed by uridine kinase: GT50_10360, GT50_04170.
* 2',3'-Cyclic UMP => 3'-UMP. 2',3'-Cyclic UMP + H2O <=> 3'-UMP (R03538, EC 3.1.4.16). Catalysed by 2',3'-cyclic-nucleotide 2'-phosphodiesterase / 3'-nucleotidase: GT50_07805; 2',3'-cyclic-nucleotide 2'-phosphodiesterase: GT50_02010.
* 3'-UMP => Uridine. 3'-UMP + H2O <=> Uridine + Orthophosphate (R01877, EC 3.1.3.6). Catalysed by 2',3'-cyclic-nucleotide 2'-phosphodiesterase / 3'-nucleotidase: GT50_07805.
* 2',3'-Cyclic CMP => 3'-CMP. 2',3'-Cyclic CMP + H2O <=> 3'-CMP (R03929, EC 3.1.4.16). Catalysed by 2',3'-cyclic-nucleotide 2'-phosphodiesterase / 3'-nucleotidase: GT50_07805; 2',3'-cyclic-nucleotide 2'-phosphodiesterase: GT50_02010.
* 3'-CMP => Cytidine. 3'-CMP + H2O <=> Cytidine + Orthophosphate (R02370, EC 3.1.3.6). Catalysed by 2',3'-cyclic-nucleotide 2'-phosphodiesterase / 3'-nucleotidase: GT50_07805.

Name of this pathway: Pyrimidine metabolism - Geobacillus stearothermophilus
KEGG pathway gse00240
Class: Metabolism > Nucleotide metabolism

Modules complete in this genome
* Pyrimidine ribonucleotide biosynthesis, UMP => UDP/UTP,CDP/CTP (M00052)
* Deoxyribonucleotide biosynthesis, ADP/GDP/CDP/UDP => dATP/dGTP/dCTP/dUTP (M00053)
